# Photosynthesis > photophosphorylation > photosystem II > photosynthetic acclimation > thylakoid grana stacking > regulatory factor (RIQ)

Organism: Tripterygium wilfordii
Source: MapMan bin assignment (PLAZA 5.0)

Genes assigned to this bin (3):
- TWI60G0438
- TWI81G0140
- TWI81G0640

Identifier: 1.1.1.5.4.1
Parent bin: Photosynthesis > photophosphorylation > photosystem II > photosynthetic acclimation > thylakoid grana stacking
